Organism: Spirodela polyrhiza
Source: MapMan bin assignment (MapMan store resource 545)

Genes assigned to this bin (3):
- spipo3g0105100
- spipo28g0000100
- spipo2g0096500

MapMan bin: Protein modification > phosphorylation > CMGC protein kinase superfamily > CK-II protein kinase heterodimer > catalytic subunit alpha
Identifier: 18.4.3.9.1
Parent bin: Protein modification > phosphorylation > CMGC protein kinase superfamily > CK-II protein kinase heterodimer
